# Selenocompound metabolism - Pseudoxanthomonas winnipegensis
KEGG pathway pwi00450
Organism: Pseudoxanthomonas winnipegensis (Prokaryotes > Bacteria > other Gammaproteobacteria > Pseudoxanthomonas)
Projected from a reference pathway through KEGG orthologs, so not all of it need apply to this organism.
Class: Metabolism > Metabolism of other amino acids

Reactions:
* L-Selenocysteine => L-Alanine + Hydrogen selenide. L-Selenocysteine + Reduced acceptor <=> Hydrogen selenide + L-Alanine + Acceptor (R03599, EC 4.4.1.16). Catalysed by cysteine desulfurase / selenocysteine lyase: MWN52_12615.
* Selenate => Adenylyl selenate. ATP + Selenate <=> Diphosphate + Adenylyl selenate (R04929, EC 2.7.7.4). Catalysed by bifunctional enzyme CysN/CysC: cysN (MWN52_04075); sulfate adenylyltransferase subunit 2: cysD (MWN52_04070).
* Se-Methyl-L-selenocysteine => Methaneselenol. Se-Methyl-L-selenocysteine + H2O <=> Pyruvate + Ammonia + Methaneselenol (R09366, EC 4.4.1.1). Catalysed by cystathionine gamma-lyase: MWN52_02805.
* L-Selenocysteine => L-Selenocystathionine. O-Phosphorylhomoserine + L-Selenocysteine <=> L-Selenocystathionine + Orthophosphate (R04944, EC 2.5.1.48). Catalysed by cystathionine gamma-synthase: MWN52_14505.
* Selenohomocysteine => L-Selenomethionine. Selenohomocysteine + 5-Methyltetrahydropteroyltri-L-glutamate <=> L-Selenomethionine + Tetrahydropteroyltri-L-glutamate (R09365, EC 2.1.1.13, 2.1.1.14). Catalysed by 5-methyltetrahydrofolate--homocysteine methyltransferase: metH (MWN52_10565), MWN52_10555; 5-methyltetrahydropteroyltriglutamate--homocysteine methyltransferase: metE (MWN52_19115).
* L-Selenomethionine => Methaneselenol. L-Selenomethionine + H2O <=> Methaneselenol + Ammonia + 2-Oxobutanoate (R04770, EC 4.4.1.1). Catalysed by cystathionine gamma-lyase: MWN52_02805.
* L-Selenomethionine => Selenomethionyl-tRNA(Met). ATP + L-Selenomethionine + tRNA(Met) <=> AMP + Diphosphate + Selenomethionyl-tRNA(Met) (R04773, EC 6.1.1.10). Catalysed by methionyl-tRNA synthetase: metG (MWN52_07790).
* L-Selenocysteine => L-Selenocystathionine. O-Succinyl-L-homoserine + L-Selenocysteine <=> L-Selenocystathionine + Succinate (R04946, EC 2.5.1.48). Catalysed by cystathionine gamma-synthase: MWN52_14505.
* Selenite => Hydrogen selenide. Hydrogen selenide + 3 NADP+ + 3 H2O <=> Selenite + 3 NADPH + 5 H+ (R03596, EC 1.8.1.9). Catalysed by thioredoxin reductase (NADPH): trxB (MWN52_09345), MWN52_11835.
* Methylselenic acid => Methaneselenol. 2 NADPH + 2 H+ + Methylselenic acid <=> 2 NADP+ + 2 H2O + Methaneselenol (R09372, EC 1.8.1.9). Catalysed by thioredoxin reductase (NADPH): trxB, MWN52_11835.
